A KEGG organism pathway
Organism: Paraconexibacter sp. AEG42_29 (Prokaryotes > Bacteria > Actinomycetota > Paraconexibacter)
Genes are placed on KEGG's reference pathway by orthology. The organism may not use every step.
Only part of this genome's gene assignments is listed here.

Reactions:
  1-Hydroxymethylnaphthalene => 1-Naphthaldehyde. 1-Hydroxymethylnaphthalene + NAD+ <=> 1-Naphthaldehyde + NADH + H+ (R06917, EC 1.1.1.1). Catalysed by S-(hydroxymethyl)glutathione dehydrogenase / alcohol dehydrogenase: flhA_2 (DSM112329_01660).
  (2-Naphthyl)methanol => 2-Naphthaldehyde. (2-Naphthyl)methanol + NAD+ <=> 2-Naphthaldehyde + NADH + H+ (R06927, EC 1.1.1.1). Catalysed by S-(hydroxymethyl)glutathione dehydrogenase / alcohol dehydrogenase: flhA_2.

This pathway is Naphthalene degradation - Paraconexibacter sp. AEG42_29.
KEGG pathway parq00626
Class: Metabolism > Xenobiotics biodegradation and metabolism
